Clusters of the STRING functional association network
Organism: Bifidobacterium bifidum
Each line gives the genes, then the name.

RY70_248, RY70_249, RY70_250, MdlB, yheH_1, RY70_540, slyA_2, YfiB, yheH_2, RacD, RY70_669, RY70_670, RY70_672, sigY, RY70_675 -> Mixed, incl. Type 1 protein exporter, and MarR-type HTH domain
RY70_248, RY70_249, RY70_250, MdlB, yheH_1 -> Type 1 protein exporter, and MarR-type HTH domain
RacD, RY70_669, RY70_670, RY70_672, sigY, RY70_675 -> Mixed, incl. Sigma factor, and Asp/Glu/Hydantoin racemase
potE1, YjcE, yloB, RY70_20, LytR -> Mixed, incl. P-type ATPase, and Amino acid permease
RY70_1076, MtnE, MetI, MetN, MetQ, RY70_1273, ygdH, nhaA, RY70_1299, RY70_1315, YtnL, metI, RY70_1319, RY70_1320, ppiB, RY70_1618, RY70_1619, ptpA_2, HgiDIM, RY70_181, RY70_182, RY70_183, RY70_389, YegV, RY70_393, RY70_394, RY70_520, vsr, aspC_2, ppx, MscL, metK -> Mostly uncharacterized, incl. ABC transporters, and Ion transport
RY70_1076, MtnE, MetI, MetN, MetQ, RY70_1273, RY70_1315, YtnL, metI, RY70_1319, RY70_1320, ppiB, RY70_1618, RY70_1619, ptpA_2, RY70_520, vsr, aspC_2, ppx -> Mixed, incl. ABC transporters, and Transaminase activity
MtnE, MetI, MetN, MetQ, RY70_1273, RY70_1315, YtnL, metI, RY70_1319, RY70_1320, ppiB -> Mixed, incl. ABC transporters, and Peptidyl-proline modification
RY70_1315, YtnL, metI, RY70_1319, RY70_1320, ppiB -> Mixed, incl. Peptidyl-proline modification, and Peptidase dimerisation domain
MtnE, MetI, MetN, MetQ, RY70_1273 -> Mixed, incl. Amino-acid transport, and Aminotransferase class I and II
RY70_1076, RY70_1618, RY70_1619, ptpA_2, RY70_520, vsr, aspC_2, ppx -> Mixed, incl. Host cell, and Ppx/GppA phosphatase
ygdH, nhaA, RY70_1299, HgiDIM, RY70_181, RY70_182, RY70_183, RY70_389, YegV, RY70_393, RY70_394, MscL, metK -> Mixed, incl. Ion transport, and Glycosyl hydrolases family 25
HgiDIM, RY70_181, RY70_182, RY70_183, MscL, metK -> Mixed, incl. Glycosyl hydrolases family 25, and S-adenosylmethionine metabolic process
FadD, FadD-2, RY70_1259, RY70_1260, RY70_1261, RY70_1283, RY70_1284, RY70_1307, RY70_1308, mmaA3_2, RY70_1542, RY70_1543, tesB, RY70_1578, Fas, yitF, MenC, lvr_2, RY70_298, RY70_299, RY70_301, tdcF, RY70_366, RY70_367, RY70_368, FadD-3, RY70_370, RY70_445, FadD-4, fadD2 -> Mixed, incl. Fatty acid metabolism, and Transposition
FadD, FadD-2, tesB, RY70_1578, Fas, yitF, MenC, lvr_2, RY70_298, RY70_299, RY70_301, tdcF, RY70_366, RY70_367, RY70_368, FadD-3, RY70_370, RY70_445, FadD-4, fadD2 -> Mixed, incl. Fatty acid metabolism, and Enolase-like, N-terminal
FadD, FadD-2, Fas, yitF, MenC, lvr_2, RY70_298, RY70_299, RY70_301, tdcF, FadD-3, FadD-4, fadD2 -> Fatty acid metabolism, and Enolase-like, N-terminal
FadD, FadD-2, FadD-3, FadD-4, fadD2 -> AMP-binding enzyme
yitF, MenC, lvr_2, RY70_299, RY70_301, tdcF -> Mixed, incl. Enolase-like, N-terminal, and Short chain dehydrogenase
RY70_1259, RY70_1260, RY70_1261, RY70_1283, RY70_1284, RY70_1307, RY70_1308 -> Mixed, incl. Transposition, and Methyltransferase domain
gcp_1, RimI, RY70_1139, ydiB, RY70_1142, ComEA, RY70_1144, YknZ, macB_1, RY70_1292, RY70_1293, RY70_1294, MdmC, MacB, RY70_1550, RY70_1609, RY70_1610, RY70_1611, RY70_1612, RY70_1613, RY70_1614, RY70_1615, macB_9, RY70_1878, macB_8, RY70_1880, RY70_1881, RY70_1882, tpd, YwbL, RY70_1933, RY70_1934, RY70_221, RY70_222, RY70_284, RY70_312, RY70_313, lolD_4, RY70_315, RY70_800, LolD, RY70_802, PmmC, RY70_841, RY70_912, RY70_913, MacB-2 -> Mixed, incl. FtsX-like permease family, and MacB, ATP-binding domain
YknZ, macB_1, MacB, RY70_1550, RY70_1609, RY70_1610, RY70_1611, RY70_1612, RY70_1613, RY70_1614, RY70_1615, macB_9, RY70_1878, macB_8, RY70_1880, RY70_1881, RY70_1882, tpd, YwbL, RY70_1933, RY70_1934, RY70_221, RY70_222, RY70_800, LolD, RY70_802, RY70_912, RY70_913, MacB-2 -> Mixed, incl. FtsX-like permease family, and MacB, ATP-binding domain
YknZ, macB_1, MacB, RY70_1550, RY70_1609, RY70_1610, RY70_1611, RY70_1612, RY70_1613, RY70_1614, RY70_1615, macB_9, RY70_1933, RY70_1934, RY70_221, RY70_222 -> Mixed, incl. FtsX-like permease family, and MacB, ATP-binding domain
YknZ, macB_1, MacB, RY70_1550, RY70_1614, RY70_1615, macB_9, RY70_1933, RY70_1934, RY70_221, RY70_222 -> FtsX-like permease family, and MacB, ATP-binding domain
RY70_1614, RY70_1615, macB_9, RY70_1933, RY70_1934 -> ABC3 transporter permease protein domain, and ABC transporter
YknZ, macB_1, MacB, RY70_221, RY70_222 -> MacB, ATP-binding domain, and MacB-like periplasmic core domain
RY70_1609, RY70_1610, RY70_1611, RY70_1612, RY70_1613 -> Signal, and ATPases associated with a variety of cellular activities
RhlE, rpsE, hrpA, rpsA, rpsD -> Small ribosomal subunit, and mRNA processing
macB_8, RY70_1880, RY70_1881, RY70_1882, tpd, YwbL -> Mixed, incl. FtsX-like permease family, and Transition metal ion transmembrane transporter activity
gcp_1, RimI, RY70_1139, ydiB, RY70_1142, ComEA, RY70_1144, RY70_1292, RY70_1293, RY70_1294, MdmC, RY70_284, PmmC, RY70_841 -> Mixed, incl. tRNA threonylcarbamoyladenosine modification, and Horizontal gene transfer
RY70_1292, RY70_1293, RY70_1294, MdmC, PmmC, RY70_841 -> Mixed, incl. Horizontal gene transfer, and O-methyltransferase activity
gcp_1, RimI, RY70_1139, ydiB, RY70_1142, ComEA -> tRNA threonylcarbamoyladenosine modification, and Horizontal gene transfer
OppF, OppF-2, RY70_1487, dppB, mppA_2, BioY, DdpA, RY70_1853, RY70_1854, CbiQ, RY70_1856, RY70_1923, ThiS, thiG, RY70_525, ThiF, ThiD, RY70_561, thiE, ThiM, RY70_656, RY70_657, DppB, GsiD, GsiA, RY70_702, RY70_703, RY70_704, RY70_705, RY70_773, RY70_774, RY70_775, RY70_776, RY70_778 -> Mixed, incl. Quorum sensing, and Thiamine diphosphate metabolic process
OppF, OppF-2, RY70_1487, dppB, mppA_2, BioY, DdpA, RY70_1853, RY70_1854, CbiQ, RY70_1856, RY70_1923, RY70_656, RY70_657, DppB, GsiD, GsiA, RY70_702, RY70_703, RY70_704, RY70_705, RY70_773, RY70_774, RY70_775, RY70_776, RY70_778 -> Quorum sensing, and Vitamin transport
OppF, OppF-2, RY70_1487, dppB, mppA_2, BioY, DdpA, RY70_1853, RY70_1854, CbiQ, RY70_1856, RY70_1923, RY70_657, DppB, GsiD, GsiA, RY70_702, RY70_703, RY70_704, RY70_705, RY70_773 -> Quorum sensing, and Cobalt transport protein
OppF, OppF-2, RY70_1487, dppB, mppA_2, DdpA, RY70_702, RY70_703, RY70_704, RY70_705 -> Quorum sensing
OppF, OppF-2, RY70_1487, dppB, mppA_2 -> Quorum sensing
BioY, RY70_1854, CbiQ, RY70_1923, RY70_773 -> Cobalt transport protein, and Vitamin transport
ThiS, thiG, ThiF, ThiD, thiE, ThiM -> Thiamine diphosphate metabolic process
arnC, RY70_103, RY70_104, RY70_105, RY70_106, RY70_1437, RY70_1438, Mug, FhuR, RY70_146, SrtA, SerA-2, RY70_1498, RY70_1500, AlzD, RY70_1857, RY70_1858, RY70_1859, RY70_1860, RY70_1861, RY70_1862, RY70_1863, RY70_1864, SrtA-2, RY70_1866, RY70_1930, RY70_1931, RY70_22, RY70_23, SrtA-3, tee6, RY70_353, RY70_354, SrtA-4, RY70_356, ycgM, RY70_428, RY70_868, RY70_869, RY70_870, RY70_871, RY70_872, RY70_873, thiJ -> Mostly uncharacterized, incl. Sortase domain, and Collagen binding
arnC, RY70_103, RY70_104, RY70_105, RY70_106, RY70_1437, RY70_1438, Mug, FhuR, RY70_146, SrtA, RY70_1857, RY70_1858, RY70_1859, RY70_1860, RY70_1861, RY70_1862, RY70_1863, RY70_1864, SrtA-2, RY70_1866, RY70_1930, RY70_1931, RY70_22, RY70_23, SrtA-3, tee6, RY70_353, RY70_354, SrtA-4, RY70_356, ycgM -> Mixed, incl. Sortase domain, and Collagen binding
RY70_146, SrtA, RY70_1857, RY70_1858, RY70_1859, RY70_1860, RY70_1861, RY70_1862, RY70_1863, RY70_1864, SrtA-2, RY70_1866, RY70_1930, RY70_1931, RY70_22, RY70_23, SrtA-3, tee6, RY70_353, RY70_354, SrtA-4, RY70_356, ycgM -> Mixed, incl. Sortase domain, and Collagen binding
